A KEGG organism pathway
Organism: Corynebacterium lactis (Prokaryotes > Bacteria > Actinomycetota > Corynebacterium)
Projected from a reference pathway through KEGG orthologs, so not all of it need apply to this organism.

Reaction sequence 1:
1) L-Glutamate => L-Glutamyl 5-phosphate. ATP + L-Glutamate <=> ADP + L-Glutamyl 5-phosphate (R00239, EC 2.7.2.11). Catalysed by glutamate 5-kinase: CLAC_03695.
2) L-Glutamyl 5-phosphate => L-Glutamate 5-semialdehyde. L-Glutamate 5-semialdehyde + Orthophosphate + NADP+ <=> L-Glutamyl 5-phosphate + NADPH + H+ (R03313, EC 1.2.1.41). Catalysed by glutamate-5-semialdehyde dehydrogenase: CLAC_03710.
3) L-Glutamate 5-semialdehyde <=> (S)-1-Pyrroline-5-carboxylate. L-Glutamate 5-semialdehyde <=> (S)-1-Pyrroline-5-carboxylate + H2O (R03314). Non-enzymatic.
4) (S)-1-Pyrroline-5-carboxylate <=> L-Proline. L-Proline + NADP+ <=> (S)-1-Pyrroline-5-carboxylate + NADPH + H+ (R01251, EC 1.5.1.2). Catalysed by pyrroline-5-carboxylate reductase: CLAC_01395.

Further reactions:
* S-Adenosylmethioninamine + Putrescine => Spermidine. S-Adenosylmethioninamine + Putrescine <=> 5'-Methylthioadenosine + Spermidine (R01920, EC 2.5.1.16). Catalysed by spermidine synthase: CLAC_10790.
* (S)-1-Pyrroline-5-carboxylate <=> L-Proline. L-Proline + NAD+ <=> (S)-1-Pyrroline-5-carboxylate + NADH + H+ (R01248, EC 1.5.1.2). Catalysed by pyrroline-5-carboxylate reductase: CLAC_01395.
* 4-Guanidinobutanamide => 4-Guanidinobutanoate. 4-Guanidinobutanamide + H2O <=> 4-Guanidinobutanoate + Ammonia (R03180, EC 3.5.1.4). Catalysed by amidase: CLAC_10880, CLAC_12025.
* N-Methylhydantoin <=> N-Carbamoylsarcosine. ATP + N-Methylhydantoin + 2 H2O <=> ADP + Orthophosphate + N-Carbamoylsarcosine (R03187, EC 3.5.2.14). Catalysed by N-methylhydantoinase A: CLAC_04205; N-methylhydantoinase B: CLAC_04200.
* L-1-Pyrroline-3-hydroxy-5-carboxylate => Hydroxyproline. Hydroxyproline + NAD+ <=> L-1-Pyrroline-3-hydroxy-5-carboxylate + NADH + H+ (R03291, EC 1.5.1.2). Catalysed by pyrroline-5-carboxylate reductase: CLAC_01395.
* L-1-Pyrroline-3-hydroxy-5-carboxylate => Hydroxyproline. Hydroxyproline + NADP+ <=> L-1-Pyrroline-3-hydroxy-5-carboxylate + NADPH + H+ (R03293, EC 1.5.1.2). Catalysed by pyrroline-5-carboxylate reductase: CLAC_01395.

Name of this pathway: Arginine and proline metabolism - Corynebacterium lactis
KEGG pathway clw00330
Class: Metabolism > Amino acid metabolism

Modules complete in this genome:
* Proline biosynthesis, glutamate => proline (M00015)
